One subsystem of EMBL GEMs Micromonospora krabiensis DSM 45344, a genome-scale metabolic model of Micromonospora krabiensis DSM 45344: 8 reactions and 1 gene.
The model file names no subsystems; reactions are grouped by the subsystem or pathway that their identifiers have in BiGG, VMH, KEGG or MetaCyc, so a group may be only a fragment of its pathway.

1. FMN dependent monooxygenase  ethanesulfonate
   O2 + Ethanesulfonate + Flavin mononucleotide reduced -> Acetaldehyde + FMN + H+ + H2O + Sulfite  (cytosol)
   Genes: WP_091587903.1

2. Sulfite reductase  NADPH2, EC 1.8.1.2
   4 H+ + 3 NADPH + Sulfite -> 3 H2O + Hydrogen sulfide + 3 NADP+  (cytosol)

3. FmnRD dependent monooxygenase  methanesulfonate
   Methanesulfonate + O2 + Flavin mononucleotide reduced -> Formaldehyde + FMN + H+ + H2O + Sulfite  (cytosol)
   Genes: WP_091587903.1

4. FMN dependent monooxygenase  butanesulfonate
   O2 + Butanesulfonate + Flavin mononucleotide reduced -> Butanal + FMN + H+ + H2O + Sulfite  (cytosol)
   Genes: WP_091587903.1

5. FMN dependent monooxygenase  hexanesulfonate
   O2 + Flavin mononucleotide reduced + Hexanesulfonate -> FMN + H+ + H2O + Sulfite + Hexanal  (cytosol)
   Genes: WP_091587903.1

6. FMN dependent monooxygenase  taurine
   O2 + Taurine + Flavin mononucleotide reduced -> FMN + H+ + H2O + Sulfite + Aminoacetaldehyde  (cytosol)
   Genes: WP_091587903.1

7. FMN dependent monooxygenase  sulfoacetate
   O2 + Flavin mononucleotide reduced + Sulfoacetate -> FMN + Glyoxylate + H+ + H2O + Sulfite  (cytosol)
   Genes: WP_091587903.1

8. FMN dependent monooxygenase  isethionate
   O2 + Flavin mononucleotide reduced + Isethionate -> FMN + Glycolaldehyde + H+ + H2O + Sulfite  (cytosol)
   Genes: WP_091587903.1

Subsystem: Phosphate and sulfur